Fatty acid biosynthesis in Rasiella rasia

Class: Lipid metabolism. Proteins placed by automatic annotation (unreviewed entries).

Member: beta-ketoacyl-[acyl-carrier-protein] synthase III (EC 2.3.1.180). Genes: fabH (G5B37_05375, A0A6G6GKD0), fabH (G5B37_09845, A0A6G6GMV9)
  malonyl-[ACP] + acetyl-CoA + H(+) = 3-oxobutanoyl-[ACP] + CO2 + CoA [RHEA:12080]
Member: 3-oxoacyl-[acyl-carrier-protein] reductase (EC 1.1.1.100). Genes: fabG (G5B37_01880, A0A6G6GIF4)
  a (3R)-hydroxyacyl-[ACP] + NADP(+) = a 3-oxoacyl-[ACP] + NADPH + H(+) [RHEA:17397]
Member: beta-ketoacyl-[acyl-carrier-protein] synthase I (EC 2.3.1.41); beta-ketoacyl-[acyl-carrier-protein] synthase II (EC 2.3.1.179). Genes: fabF (G5B37_09620, A0A6G6GN25)
  a fatty acyl-[ACP] + malonyl-[ACP] + H(+) = a 3-oxoacyl-[ACP] + holo-[ACP] + CO2 [RHEA:22836]
  (9Z)-hexadecenoyl-[ACP] + malonyl-[ACP] + H(+) = 3-oxo-(11Z)-octadecenoyl-[ACP] + holo-[ACP] + CO2 [RHEA:55040]
Other members. Genes: accB (G5B37_09840, A0A6G6GMP6), acpP (G5B37_09625, A0A6G6GMR3)
